A KEGG organism pathway
Organism: Grus americana (Whooping crane) (Eukaryotes > Animals > Birds > other Neoaves)
Genes are placed on KEGG's reference pathway by orthology. The organism may not use every step.
Only part of this genome's gene assignments is listed here.

Reaction sequence 1:
Step 1: sn-Glycerol 3-phosphate => 1-Acyl-sn-glycerol 3-phosphate. sn-Glycerol 3-phosphate + Acyl-CoA <=> 1-Acyl-sn-glycerol 3-phosphate + CoA (R00851, EC 2.3.1.15). Catalysed by glycerol-3-phosphate O-acyltransferase 1/2: GPAM (129208846).
Step 2: 1-Acyl-sn-glycerol 3-phosphate => Phosphatidate. Phosphatidate + CoA <=> 1-Acyl-sn-glycerol 3-phosphate + Acyl-CoA (R02241, EC 2.3.1.51). Catalysed by lysophosphatidate acyltransferase: AGPAT2 (129215649); lysocardiolipin and lysophospholipid acyltransferase: LCLAT1 (129204132); lysophospholipid acyltransferase 1/2: MBOAT2 (129204346); lysophosphatidic acid acyltransferase / lysophosphatidylinositol acyltransferase: AGPAT3 (129201739), AGPAT4 (129204827); lysophosphatidiate acyltransferase: AGPAT5 (129204305).
Step 3: Phosphatidate => 1,2-Diacyl-sn-glycerol. Phosphatidate + H2O <=> 1,2-Diacyl-sn-glycerol + Orthophosphate (R02239, EC 3.1.3.4). Catalysed by phospholipid phosphatase: PLPP2 (129197351), PLPP1 (129199070), PLPP3 (129209494); phosphatidate phosphatase LPIN: LPIN2 (129202587), LPIN1 (129204075), LPIN3 (129214343); diacylglycerol diphosphate phosphatase / phosphatidate phosphatase: PLPP5 (129196589), PLPP4 (129208719).
Step 4: 1,2-Diacyl-sn-glycerol => Triacylglycerol. Triacylglycerol + CoA <=> 1,2-Diacyl-sn-glycerol + Acyl-CoA (R02251, EC 2.3.1.20). Catalysed by diacylglycerol O-acyltransferase 2: DGAT2 (129195789), 129211945.

Reaction sequence 2:
Step 1: Triacylglycerol => 1,2-Diacyl-sn-glycerol. Triacylglycerol + H2O <=> 1,2-Diacyl-sn-glycerol + Fatty acid (R02250, EC 3.1.1.3). Catalysed by bile salt-stimulated lipase: CEL (129215361); patatin-like phospholipase domain-containing protein 2: PNPLA2 (129206536); endothelial lipase: LIPG (129199161).
Step 2: 1,2-Diacyl-sn-glycerol => 1-Acylglycerol. 1,2-Diacyl-sn-glycerol + H2O <=> 1-Acylglycerol + Fatty acid (R02687, EC 3.1.1.3). Catalysed by bile salt-stimulated lipase: CEL; patatin-like phospholipase domain-containing protein 2: PNPLA2; endothelial lipase: LIPG.
Step 3: 1-Acylglycerol => Glycerol. 1-Acylglycerol + H2O <=> Glycerol + Fatty acid (R01351, EC 3.1.1.23). Catalysed by acylglycerol lipase: MGLL (129211424).

Further reactions:
  Glycerol => sn-Glycerol 3-phosphate. ATP + Glycerol <=> ADP + sn-Glycerol 3-phosphate (R00847, EC 2.7.1.30). Catalysed by glycerol kinase: GK (129199267).
  1-Acylglycerol => 1-Acyl-sn-glycerol 3-phosphate. ATP + 1-Acylglycerol <=> ADP + 1-Acyl-sn-glycerol 3-phosphate (R02757, EC 2.7.1.94). Catalysed by acylglycerol kinase: AGK (129203539).
  1-Acylglycerol => 1,2-Diacyl-sn-glycerol. Acyl-CoA + 1-Acylglycerol <=> CoA + 1,2-Diacyl-sn-glycerol (R03755, EC 2.3.1.22). Catalysed by 2-acylglycerol O-acyltransferase 2: MOGAT2 (129201795); 2-acylglycerol O-acyltransferase 1: MOGAT1 (129210187).
  1,2-Diacyl-sn-glycerol => Phosphatidate. ATP + 1,2-Diacyl-sn-glycerol <=> ADP + Phosphatidate (R02240, EC 2.7.1.107). Catalysed by diacylglycerol kinase (ATP): DGKA (129198071), DGKI (129198741), DGKQ (129199286), DGKB (129203138), DGKZ (129206802), 129210151, DGKD (129210233), DGKH (129210264), 129211874, DGKE (129214683).
  Digalactosyl-diacylglycerol => 1,2-Diacyl-3-beta-D-galactosyl-sn-glycerol. Digalactosyl-diacylglycerol + H2O <=> 1,2-Diacyl-3-beta-D-galactosyl-sn-glycerol + D-Galactose (R04470, EC 3.2.1.22). Catalysed by alpha-galactosidase: GLA (129211848).
  Triacylglycerol => Fatty acid + 1,2-Diacyl-sn-glycerol. Glycerol + Fatty acid <=> Triacylglycerol (R01350, EC 3.1.1.34). Catalysed by lipoprotein lipase: LPL (129199293).
  1-Acylglycerol => 1,2-Diacyl-sn-glycerol. 2,3-Dehydroacyl-CoA + 1-Acylglycerol <=> CoA + 1,2-Diacyl-sn-glycerol (R03756, EC 2.3.1.22). Catalysed by 2-acylglycerol O-acyltransferase 2: MOGAT2; 2-acylglycerol O-acyltransferase 1: MOGAT1.
  Glycerone => Glycerone phosphate. ATP + Glycerone <=> ADP + Glycerone phosphate (R01011, EC 2.7.1.29). Catalysed by triose/dihydroxyacetone kinase / FAD-AMP lyase (cyclizing): TKFC (129207354).
  D-Glyceraldehyde <=> D-Glycerate. D-Glyceraldehyde + NAD+ + H2O <=> D-Glycerate + NADH + H+ (R01752, EC 1.2.1.3). Catalysed by aldehyde dehydrogenase family 9 member A1: ALDH9A1 (129209267); aldehyde dehydrogenase family 7 member A1: ALDH7A1 (129199522).
  D-Glycerate => 2-Phospho-D-glycerate. D-Glycerate + ATP <=> 2-Phospho-D-glycerate + ADP (R08572, EC 2.7.1.165). Catalysed by glycerate 2-kinase: GLYCTK (129211215).
  Glycerol <=> D-Glyceraldehyde. Glycerol + NADP+ <=> D-Glyceraldehyde + NADPH + H+ (R01041, EC 1.1.1.2). Catalysed by alcohol dehydrogenase (NADP+): AKR1A1 (129209518).

The pathway described above: Glycerolipid metabolism - Grus americana (Whooping crane)
KEGG pathway game00561
Class: Metabolism > Lipid metabolism

Modules complete in this genome:
  Acylglycerol degradation (M00098)
  Triacylglycerol biosynthesis (M00089)
